Pathway: metabolic syndrome X pathway
Species: Canis lupus familiaris
Database: Rat Genome Database Pathway Ontology annotations
Description: The metabolic syndrome is a multiphenotypic condition with concurrent features of several diseases and metabolic abnormalities. Insulin resistance, obesity and hypertension are considered risk factors. Alterations in lipid, glucose and cholesterol metabolic pathways, among others, can contribute to the multifactorial metabolic syndrome and the conditions associated with it.
Identifier: PW:0000174
Synonyms: abdominal obesity-metabolic syndrome 1 pathway; dysmetabolic syndrome X pathway; metabolic syndrome pathway
Parent terms: is a cardiovascular system disease pathway; is a metabolic disease pathway
Child terms with annotated genes: type 2 diabetes mellitus pathway (5)
Evidence codes: ISO sequence orthology

Genes annotated directly (1):
- HMGCR (3-hydroxy-3-methylglutaryl-CoA reductase): ISO PMID:19461650

Further genes annotated to more specific terms (5):
ABCC8, AKT2, INS, INSR, KCNJ11
